NAD biosynthesis in Glaciihabitans INWT7

Genome GCF_014217685.1 (Actinomycetota); 4 of 9 orthologous groups present.

- PncB, Nicotinate phosphoribosyltransferase (COG1488; EC 6.3.4.21): F1C58_RS04635 (WP_185202993.1, 434 aa)
  5-phospho-alpha-D-ribose 1-diphosphate + nicotinate + ATP + H2O = nicotinate beta-D-ribonucleotide + ADP + phosphate + diphosphate
- NadD, Nicotinate mononucleotide adenylyltransferase (COG1057; EC 2.7.7.18): F1C58_RS09690 (WP_185204090.1, 200 aa)
  nicotinate beta-D-ribonucleotide + ATP + H(+) = deamido-NAD(+) + diphosphate
- NadE, NAD+ synthase (COG0171; EC 6.3.1.5): F1C58_RS08685 (WP_185200749.1, 581 aa)
  deamido-NAD(+) + NH4(+) + ATP = AMP + diphosphate + NAD(+) + H(+)
- PncC, Nicotinamide mononucleotide deamidase (COG1546; EC 3.5.1.42): F1C58_RS06260 (WP_185203508.1, 167 aa)
  beta-nicotinamide D-ribonucleotide + H2O = nicotinate beta-D-ribonucleotide + NH4(+)
Not found in this genome: NadB (COG0029), NadA (COG0379), NadC (COG0157), NadR (COG1056), NadR3 (COG3172)
